Protein neddylation in Oryzias latipes

Class: Protein modification. Proteins placed by automatic annotation (unreviewed entries).

Other members. Genes: nae1 (H2LLC6), uba3 (H2LV40), LOC101166718 (H2MEI7)
